Phospholipid metabolism in Pavo cristatus

Class: Lipid metabolism. Proteins placed by automatic annotation (unreviewed entries).

Member: phosphatidate phosphatase (EC 3.1.3.4); diacylglycerol diphosphate phosphatase (EC 3.6.1.75); 2-lysophosphatidate phosphatase (EC 3.1.3.106). Genes: ENSPSTG00000019081.1 (A0A8C9G7Z3)
  a 1,2-diacyl-sn-glycero-3-phosphate + H2O = a 1,2-diacyl-sn-glycerol + phosphate [RHEA:27429]
  1,2-dihexadecanoyl-sn-glycero-3-phosphate + H2O = 1,2-dihexadecanoyl-sn-glycerol + phosphate [RHEA:43236]
  an N-acylsphing-4-enine 1-phosphate + H2O = an N-acylsphing-4-enine + phosphate [RHEA:33743]
  (9Z)-octadecenoyl-sn-glycero-3-phosphate + H2O = (9Z-octadecenoyl)-glycerol + phosphate [RHEA:50884]
  sphing-4-enine 1-phosphate + H2O = sphing-4-enine + phosphate [RHEA:27518]
  a monoacyl-sn-glycero-3-phosphate + H2O = a monoacylglycerol + phosphate [RHEA:46736]
  N-(octanoyl)-sphing-4-enine-1-phosphate + H2O = N-octanoylsphing-4-enine + phosphate [RHEA:62040]
  N-(9Z-octadecenoyl)-ethanolamine phosphate + H2O = N-(9Z-octadecenoyl) ethanolamine + phosphate [RHEA:62160]
  1,2-di-(9Z-octadecenoyl)-sn-glycero-3-phosphate + H2O = 1,2-di-(9Z-octadecenoyl)-sn-glycerol + phosphate [RHEA:43244]
  a 1,2-diacyl-sn-glycerol 3-diphosphate + H2O = a 1,2-diacyl-sn-glycero-3-phosphate + phosphate + H(+) [RHEA:27449]
  1-(9Z-octadecenoyl)-sn-glycero-3-phosphate + H2O = 1-(9Z-octadecenoyl)-sn-glycerol + phosphate [RHEA:39835]
  1-hexadecanoyl-2-(9Z-octadecenoyl)-sn-glycero-3-phosphate + H2O = 1-hexadecanoyl-2-(9Z-octadecenoyl)-sn-glycerol + phosphate [RHEA:41255]
  a 1-acyl-sn-glycero-3-phosphate + H2O = a 1-acyl-sn-glycerol + phosphate [RHEA:33155]
Other members. Genes: ENSPSTG00000002687.1 (A0A8C9EP68), ENSPSTG00000012046.1 (A0A8C9FJT3), ENSPSTG00000015635.1 (A0A8C9FUU7), ENSPSTG00000016140.1 (A0A8C9FYI3)
